A KEGG organism pathway
Organism: Bartonella elizabethae (Prokaryotes > Bacteria > Alphaproteobacteria > Bartonella)
Genes are placed on KEGG's reference pathway by orthology. The organism may not use every step.

## Genes
- rpoB (NCTC12898_00822): DNA-directed RNA polymerase subunit beta [K03043; EC 2.7.7.6]
- rpoC (NCTC12898_00821): DNA-directed RNA polymerase subunit beta' [K03046; EC 2.7.7.6]
- rpoA (NCTC12898_00935): DNA-directed RNA polymerase subunit alpha [K03040; EC 2.7.7.6]
- rpoZ (NCTC12898_00439): DNA-directed RNA polymerase subunit omega [K03060; EC 2.7.7.6]

This pathway is RNA polymerase - Bartonella elizabethae.
KEGG pathway bez03020
Class: Genetic Information Processing > Transcription
